Organism: Prasinoderma coloniale
Source: MapMan bin assignment (PLAZA 5.0)

Genes assigned to this bin (1):
- PRCOL_00005897

MapMan bin: RNA biosynthesis > DNA-dependent RNA polymerase (Pol) complexes > Pol I-V shared regulatory components > subunit 7
Identifier: 15.1.6.5
Parent bin: RNA biosynthesis > DNA-dependent RNA polymerase (Pol) complexes > Pol I-V shared regulatory components
